Isopentenyl diphosphate biosynthesis via DXP pathway in Micrococcus endophyticus

Class: Isoprenoid biosynthesis. Proteins placed by automatic annotation (unreviewed entries).

Sub-pathway: isopentenyl diphosphate from 1-deoxy-D-xylulose 5-phosphate
Step 1 of 6: 1-deoxy-D-xylulose-5-phosphate reductoisomerase (EC 1.1.1.267). Genes: dxr (HDA33_001170, A0A7W9JJJ5)
  2-C-methyl-D-erythritol 4-phosphate + NADP(+) = 1-deoxy-D-xylulose 5-phosphate + NADPH + H(+) [RHEA:13717]
Step 3 of 6: 4-(cytidine 5'-diphospho)-2-C-methyl-D-erythritol kinase (EC 2.7.1.148). Genes: ispE (HDA33_001376, A0A7W9JJ25)
  4-CDP-2-C-methyl-D-erythritol + ATP = 4-CDP-2-C-methyl-D-erythritol 2-phosphate + ADP + H(+) [RHEA:18437]
Step 4 of 6: 2-C-methyl-D-erythritol 2,4-cyclodiphosphate synthase (EC 4.6.1.12); 2-C-methyl-D-erythritol 4-phosphate cytidylyltransferase (EC 2.7.7.60). Genes: ispF (HDA33_001557, A0A7W9JJQ3)
  4-CDP-2-C-methyl-D-erythritol 2-phosphate = 2-C-methyl-D-erythritol 2,4-cyclic diphosphate + CMP [RHEA:23864]
  2-C-methyl-D-erythritol 4-phosphate + CTP + H(+) = 4-CDP-2-C-methyl-D-erythritol + diphosphate [RHEA:13429]
Step 5 of 6: (E)-4-hydroxy-3-methylbut-2-enyl-diphosphate synthase (flavodoxin) (EC 1.17.7.3). Genes: ispG (HDA33_001168, A0A7W9JJ78)
  (2E)-4-hydroxy-3-methylbut-2-enyl diphosphate + oxidized [flavodoxin] + H2O + 2 H(+) = 2-C-methyl-D-erythritol 2,4-cyclic diphosphate + reduced [flavodoxin] [RHEA:43604]
Step 6 of 6: 4-hydroxy-3-methylbut-2-enyl diphosphate reductase (EC 1.17.7.4). Genes: ispH (HDA33_000238, A0A7W9JHG0)
  isopentenyl diphosphate + 2 oxidized [2Fe-2S]-[ferredoxin] + H2O = (2E)-4-hydroxy-3-methylbut-2-enyl diphosphate + 2 reduced [2Fe-2S]-[ferredoxin] + 2 H(+) [RHEA:24488]
  dimethylallyl diphosphate + 2 oxidized [2Fe-2S]-[ferredoxin] + H2O = (2E)-4-hydroxy-3-methylbut-2-enyl diphosphate + 2 reduced [2Fe-2S]-[ferredoxin] + 2 H(+) [RHEA:24825]
